L-phenylalanine biosynthesis II

Organism: Phaseolus vulgaris
Source: CommonbeanCyc enzyme list, placed on PMN pathways by enzyme name (computationally predicted pathway/genome database)

Identifier: PWY-3462
Pathway class: L-phenylalanine Biosynthesis
Part of: superpathway of L-phenylalanine and L-tyrosine biosynthesis
Evidence in the reference record: computational

Summary (from the reference record of this pathway):
The three aromatic amino acids, tryptophan, tyrosine, and phenylalanine, derived from the common precursor chorismate, are not only constituents of proteins but also precursors of many secondary metabolites found in plants. There are two possible routes to synthesize phenylalanine from the intermediate prephenate: via arogenate by the activity of prephenate aminotransferase or via phenylpyruvate by the activity of prephenate dehydratase. The phenylpyruvate route has been confirmed in many microorganisms including E.coli and yeast. However, compiling evidence suggests that many plants employ the arogenate route. There is so far no evidence for the phenylpyruvate route in plants. Prephenate dehydratase has never been detected in any plants. Yet, the two alternative routes have been reported co-exist in many microorganisms. Arogenate is the branch-point and the immediate precursor for the synthesis of both tyrosine and phenylalanine. Arogenate dehydratase is the key enzyme channeling arogenate towards phenylalanine synthesis. Its activity is strongly feedback inhibited by phenylalanine.

Reaction steps:
1. chorismate => prephenate (EC 5.4.99.5; CHORISMATEMUT-RXN)
   enzyme: chorismate mutase, encoded by Phvul.002G090000, Phvul.001G041900, Phvul.009G087200, Phvul.004G032900
2. prephenate + L-glutamate <=> L-arogenate + 2-oxoglutarate (EC 2.6.1.79; PREPHENATE-TRANSAMINE-RXN)
   no enzyme is linked to this step in the database
3. H+ + L-arogenate => CO2 + H2O + L-phenylalanine (EC 4.2.1.91; CARBOXYCYCLOHEXADIENYL-DEHYDRATASE-RXN)
   enzyme: arogenate dehydratase, encoded by Phvul.006G149500, Phvul.011G071800, Phvul.005G115600, Phvul.005G127100, Phvul.003G079600, Phvul.006G149600, Phvul.011G090400

Genes (11): Phvul.002G090000, Phvul.001G041900, Phvul.009G087200, Phvul.004G032900, Phvul.006G149500, Phvul.011G071800, Phvul.005G115600, Phvul.005G127100, Phvul.003G079600, Phvul.006G149600, Phvul.011G090400
